DNA Double Strand Break Response

Organism: Xenopus tropicalis
Source: Reactome R-XTR-5693606; GO: double-strand break repair (GO:0006302)

Inferred computationally, by protein orthology, from the curated human pathway; names of forms and residue numbers follow that pathway's proteins.

References, PMID: 20965415

Part of: DNA Double-Strand Break Repair
Contains the pathways:
- Sensing of DNA Double Strand Breaks (followed by: Recruitment and ATM-mediated phosphorylation of repair and signaling proteins at DNA double strand breaks)
- Recruitment and ATM-mediated phosphorylation of repair and signaling proteins at DNA double strand breaks

Participating genes (sub-pathways included) (3): chek2, mre11, rad50